L-histidine degradation into L-glutamate in Halobellus salinus

Class: Amino-acid degradation. Proteins placed by automatic annotation (unreviewed entries).

Sub-pathway: N-formimidoyl-L-glutamate from L-histidine
Step 1 of 3: histidine ammonia-lyase (EC 4.3.1.3). Genes: GCM10008995_21410 (A0A830EUJ0)
  L-histidine = trans-urocanate + NH4(+) [RHEA:21232]
Step 2 of 3: urocanate hydratase (EC 4.2.1.49). Genes: hutU (GCM10008995_04700, A0A830E7U3), hutU (GCM10008995_21430, A0A830ERV7)
  4-imidazolone-5-propanoate = trans-urocanate + H2O [RHEA:13101]
Step 3 of 3: imidazolonepropionase (EC 3.5.2.7). Genes: hutI (GCM10008995_21420, A0A830EH40)
  4-imidazolone-5-propanoate + H2O = N-formimidoyl-L-glutamate [RHEA:23660]
